Pentose phosphate pathway in Acetobacter okinawensis

Class: Carbohydrate degradation. Proteins placed by automatic annotation (unreviewed entries).

Sub-pathway: D-ribose 5-phosphate from D-ribulose 5-phosphate (non-oxidative stage)
Step 1 of 1: ribose-5-phosphate isomerase (EC 5.3.1.6). Genes: rpiA (HK26_07205, A0A252BSB3)
  aldehydo-D-ribose 5-phosphate = D-ribulose 5-phosphate [RHEA:14657]

Sub-pathway: D-glyceraldehyde 3-phosphate and beta-D-fructose 6-phosphate from D-ribose 5-phosphate and D-xylulose 5-phosphate (non-oxidative stage)
Step 2 of 3: transaldolase (EC 2.2.1.2). Genes: tal (HK26_07225, A0A252BS56)
  D-sedoheptulose 7-phosphate + D-glyceraldehyde 3-phosphate = D-erythrose 4-phosphate + beta-D-fructose 6-phosphate [RHEA:17053]

Sub-pathway: D-ribulose 5-phosphate from D-glucose 6-phosphate (oxidative stage)
Step 1 of 3: glucose-6-phosphate dehydrogenase (NADP(+)) (EC 1.1.1.49); glucose-6-phosphate dehydrogenase [NAD(P)(+)] (EC 1.1.1.363). Genes: zwf (HK26_04910, A0A252BT82)
  D-glucose 6-phosphate + NADP(+) = 6-phospho-D-glucono-1,5-lactone + NADPH + H(+) [RHEA:15841]
Step 2 of 3: 6-phosphogluconolactonase (EC 3.1.1.31). Genes: pgl (HK26_07210, A0A252BS37)
  6-phospho-D-glucono-1,5-lactone + H2O = 6-phospho-D-gluconate + H(+) [RHEA:12556]

Not placed at a step:
Other members. Genes: HK26_07220 (A0A252BS50)
